CTP biosynthesis via salvage pathway in Colwellia chukchiensis

Class: Pyrimidine metabolism. Proteins placed by automatic annotation (unreviewed entries).

Sub-pathway: CTP from cytidine
Step 1 of 3: uridine/cytidine kinase (EC 2.7.1.48). Genes: SAMN05216262_12027 (A0A1H7SR78)
  uridine + ATP = UMP + ADP + H(+) [RHEA:16825]
  cytidine + ATP = CMP + ADP + H(+) [RHEA:24674]
